S-adenosylmethioninamine biosynthesis in Brachypodium distachyon

Class: Amine and polyamine biosynthesis. Proteins placed by automatic annotation (unreviewed entries).

Sub-pathway: S-adenosylmethioninamine from S-adenosyl-L-methionine
Step 1 of 1: adenosylmethionine decarboxylase (EC 4.1.1.50). Genes: LOC100845637 (I1IQ88), LOC100821874 (I1IZA3), BRADI_3g48490v3 (A0A0Q3FQB4)
  S-adenosyl-L-methionine + H(+) = S-adenosyl 3-(methylsulfanyl)propylamine + CO2 [RHEA:15981]
